L-lysine biosynthesis via DAP pathway in Mycobacterium attenuatum

Class: Amino-acid biosynthesis. Proteins placed by automatic annotation (unreviewed entries).

Sub-pathway: (S)-tetrahydrodipicolinate from L-aspartate
Step 1 of 4: aspartate kinase (EC 2.7.2.4). Genes: ask (LAUMK136_05263, A0A498QEK2)
  L-aspartate + ATP = 4-phospho-L-aspartate + ADP [RHEA:23776]
Step 2 of 4: aspartate-semialdehyde dehydrogenase (EC 1.2.1.11). Genes: asd (LAUMK136_05262, A0A498QJH2)
  L-aspartate 4-semialdehyde + phosphate + NADP(+) = 4-phospho-L-aspartate + NADPH + H(+) [RHEA:24284]
Step 3 of 4: 4-hydroxy-tetrahydrodipicolinate synthase (EC 4.3.3.7). Genes: dapA_2 (LAUMK136_01944, A0A498PUN7)
  L-aspartate 4-semialdehyde + pyruvate = (2S,4S)-4-hydroxy-2,3,4,5-tetrahydrodipicolinate + H2O + H(+) [RHEA:34171]
Step 4 of 4: 4-hydroxy-tetrahydrodipicolinate reductase (EC 1.17.1.8). Genes: dapB (LAUMK136_01925, A0A498PWX9)
  (S)-2,3,4,5-tetrahydrodipicolinate + NAD(+) + H2O = (2S,4S)-4-hydroxy-2,3,4,5-tetrahydrodipicolinate + NADH + H(+) [RHEA:35323]
  (S)-2,3,4,5-tetrahydrodipicolinate + NADP(+) + H2O = (2S,4S)-4-hydroxy-2,3,4,5-tetrahydrodipicolinate + NADPH + H(+) [RHEA:35331]

Sub-pathway: LL-2,6-diaminopimelate from (S)-tetrahydrodipicolinate (succinylase route)
Step 1 of 3: 2,3,4,5-tetrahydropyridine-2,6-dicarboxylate N-succinyltransferase (EC 2.3.1.117). Genes: dapD (LAUMK136_04044, A0A498Q8Z6)
  (S)-2,3,4,5-tetrahydrodipicolinate + succinyl-CoA + H2O = (S)-2-succinylamino-6-oxoheptanedioate + CoA [RHEA:17325]

Sub-pathway: DL-2,6-diaminopimelate from LL-2,6-diaminopimelate
Step 1 of 1: diaminopimelate epimerase (EC 5.1.1.7). Genes: dapF (LAUMK136_01975, A0A498PXU1)
  (2S,6S)-2,6-diaminopimelate = meso-2,6-diaminopimelate [RHEA:15393]

Sub-pathway: L-lysine from DL-2,6-diaminopimelate
Step 1 of 1: diaminopimelate decarboxylase (EC 4.1.1.20). Genes: lysA_1 (LAUMK136_03924, A0A498Q695), lysA_2 (LAUMK136_04323, A0A498Q9H4)
  meso-2,6-diaminopimelate + H(+) = L-lysine + CO2 [RHEA:15101]
